Pathway: Cytoskeleton in muscle cells - Bubalus kerabau (carabao)
KEGG pathway bke04820
Organism: Bubalus kerabau (carabao) (Eukaryotes > Animals > Mammals > Artiodactyla)
The steps and any description are KEGG's general ones. This genome's genes are matched to them by orthology.
Only part of this genome's gene assignments is listed here.
Class: Cellular Processes > Cell motility

## Genes
* AMPD3 (129628956): AMP deaminase [K01490; EC 3.5.4.6]
* AMPD1 (129654904): AMP deaminase [K01490; EC 3.5.4.6]
* AMPD2 (129655003): AMP deaminase [K01490; EC 3.5.4.6]
* ATP1B4 (129638563): sodium/potassium-transporting ATPase subunit beta [K01540]
* ATP1B3 (129644099): sodium/potassium-transporting ATPase subunit beta [K01540]
* ATP1B2 (129651323): sodium/potassium-transporting ATPase subunit beta [K01540]
* ATP1B1 (129652991): sodium/potassium-transporting ATPase subunit beta [K01540]
* ENO2 (129641357): enolase 1/2/3 [K01689; EC 4.2.1.11]
* ENO3 (129649397): enolase 1/2/3 [K01689; EC 4.2.1.11]
* ENO1 (129653089): enolase 1/2/3 [K01689; EC 4.2.1.11]
* FMN2 (129657580): formin-2 [K02184]
* DAAM1 (129621606): dishevelled associated activator of morphogenesis [K04512]
* DAAM2 (129645930): dishevelled associated activator of morphogenesis [K04512]
* DCN (129655416): decorin [K04660]
* LAMA2 (129620005): laminin, alpha 1/2 [K05637]
* LAMA1 (129636032): laminin, alpha 1/2 [K05637]
* ACTB (129638116): actin beta/gamma 1 [K05692]
* ACTG1 (129648746): actin beta/gamma 1 [K05692]
* VCL (129620501): vinculin [K05700]
* FN1 (129646738): fibronectin 1 [K05717]
* ITGB1 (129625395): integrin beta 1 [K05719]
* 129637122: integrin beta 1 [K05719]
* MYL1 (129646715): myosin light chain 1 [K05738]
* DIAPH2 (129639078): diaphanous 2 [K05741]
* DIAPH3 (129624268): diaphanous 3 [K05745]
* SPTAN1 (129623611): spectrin alpha, non-erythrocytic (fodrin) [K06114]
* SPTBN5 (129622091): spectrin beta, non-erythrocytic 1/4/5 [K06115]
* SPTBN1 (129623076): spectrin beta, non-erythrocytic 1/4/5 [K06115]
* SPTBN4 (129631356): spectrin beta, non-erythrocytic 1/4/5 [K06115]
* COL1A1 (129649136): collagen type I alpha [K06236]
* COL1A2 (129658894): collagen type I alpha [K06236]
* COL4A2 (129624769): collagen type IV alpha [K06237]
* COL4A1 (129624770): collagen type IV alpha [K06237]
* COL4A6 (129639626): collagen type IV alpha [K06237]
* COL4A5 (129639629): collagen type IV alpha [K06237]
* COL4A4 (129646834): collagen type IV alpha [K06237]
* COL4A3 (129646838): collagen type IV alpha [K06237]
* COL6A1 (129644286): collagen type VI alpha [K06238]
* COL6A2 (129644288): collagen type VI alpha [K06238]
* 129644332: collagen type VI alpha [K06238]
* COL6A5 (129644333): collagen type VI alpha [K06238]
* AGRN (129653172): agrin [K06254]
* HSPG2 (129647085): basement membrane-specific heparan sulfate proteoglycan core protein [K06255]
* SDC1 (129623427): syndecan 1 [K06257]
* DAG1 (129635369): dystroglycan 1 [K06265]
* TLN2 (129621364): talin [K06271]
* TLN1 (129650218): talin [K06271]
* ZYX (129659619): zyxin [K06273]
* ITGA2B (129648908): integrin alpha 2B [K06476]
* ITGA1 (129633173): integrin alpha 1 [K06480]
* ITGA2 (129633334): integrin alpha 2 [K06481]
* ITGA3 (129649128): integrin alpha 3 [K06482]
* ITGA4 (129646190): integrin alpha 4 [K06483]
* ITGA5 (129655052): integrin alpha 5 [K06484]
* ITGA6 (129646294): integrin alpha 6 [K06485]
* ITGAV (129646172): integrin alpha V [K06487]
* ITGB3 (129648866): integrin beta 3 [K06493]
* ITGB4 (129648645): integrin beta 4 [K06525]
* ITGA7 (129649503): integrin alpha 7 [K06583]
* ITGA8 (129625472): integrin alpha 8 [K06584]
* ITGA9 (129635565): integrin alpha 9 [K06585]
* ITGA10 (129654823): integrin alpha 10 [K06586]
* ITGA11 (129620958): integrin alpha 11 [K06587]
* ITGB5 (129643638): integrin beta 5 [K06588]
* ITGB6 (129646384): integrin beta 6 [K06589]
* ITGB7 (129654590): integrin beta 7 [K06590]
* ITGB8 (129659003): integrin beta 8 [K06591]
* VCAN (129638710): versican core protein [K06793]
* FBN1 (129621502): fibrillin 1 [K06825]
* NID2 (129621328): nidogen (entactin) [K06826]
* NID1 (129658001): nidogen (entactin) [K06826]
* DSG2 (129635846): desmoglein 2 [K07597]
* VIM (129625486): vimentin [K07606]
* DES (129646795): desmin [K07610]
* BGN (129638761): biglycan [K08118]
* COL9A1 (129619543): collagen type IX alpha [K08131]
* COL9A3 (129625742): collagen type IX alpha [K08131]
* COL9A2 (129656294): collagen type IX alpha [K08131]
* CAPN3 (129621269): calpain-3 [K08573; EC 3.4.22.54]
* ANK3 (129658916): ankyrin-3 [K09259]
* CSRP3 (129652582): cysteine and glycine-rich protein [K09377]
* CSRP1 (129653485): cysteine and glycine-rich protein [K09377]
* CSRP2 (129656565): cysteine and glycine-rich protein [K09377]
* JUP (129648990): junction plakoglobin [K10056]
* MYL2 (129629903): myosin regulatory light chain 2 [K10351]
* MYH14 (129631705): myosin heavy chain 9/10/11/14 [K10352]
* MYH11 (129638162): myosin heavy chain 9/10/11/14 [K10352]
* MYH9 (129647093): myosin heavy chain 9/10/11/14 [K10352]
* MYH10 (129649294): myosin heavy chain 9/10/11/14 [K10352]
* ACTA1 (129657518): actin, alpha skeletal muscle [K10354]
* 129622339: F-actin-capping protein subunit alpha [K10364]
* CAPZA3 (129641431): F-actin-capping protein subunit alpha [K10364]
* CAPZA1 (129654951): F-actin-capping protein subunit alpha [K10364]
* CAPZA2 (129659166): F-actin-capping protein subunit alpha [K10364]
* CAPZB (129647114): F-actin-capping protein subunit beta [K10365]
* DMD (129639375): dystrophin [K10366]
* TMOD2 (129621466): tropomodulin [K10370]
* TMOD3 (129621467): tropomodulin [K10370]
* TMOD1 (129650285): tropomodulin [K10370]
* TMOD4 (129654754): tropomodulin [K10370]
* TNNT1 (129631370): troponin T, slow skeletal muscle [K10372]
* TPM4 (129624354): tropomyosin 4 [K10375]
* DSP (129645403): desmoplakin [K10381]
* PLEC (129626492): plectin [K10388]
* TRIM54 (129623357): tripartite motif-containing protein 54 [K10653]
* TNNC2 (129626012): troponin C, skeletal muscle [K12042]
* TNNI2 (129653521): troponin I, fast skeletal muscle [K12043]
* TNNI3 (129631294): troponin I, cardiac muscle [K12044]
* ACTC1 (129620562): actin, alpha cardiac muscle [K12314]
* ACTG2 (129622850): actin, gamma-enteric smooth muscle [K12315]
* MYBPC1 (129648836): myosin-binding protein C, slow-type [K12557]
* MYBPC2 (129631706): myosin-binding protein C, fast-type [K12558]
* SGCG (129624516): gamma-sarcoglycan [K12564]
* MYBPC3 (129628408): myosin-binding protein C, cardiac-type [K12568]
* EMD (129638521): emerin [K12569]
* LMNA (129654625): lamin A/C [K12641]
* PKP2 (129646923): plakophilin 2 [K12642]
* MYL3 (129635289): myosin light chain 3 [K12749]
* MYL4 (129651168): myosin light chain 4 [K12750]
* MYL7 (129658594): myosin regulatory light chain 7 [K12754]
* MYL9 (129625901): myosin regulatory light chain 9 [K12755]
* MYL11 (129637599): fast skeletal myosin light chain 2 [K12758]
* FHL2 (129622819): four and a half LIM domains protein 2 [K14380]
* SDC3 (129647356): syndecan 3 [K16337]
* SDC4 (129625996): syndecan 4 [K16338]
* THBS1 (129621200): thrombospondin 1 [K16857]
* FBLN2 (129634909): fibulin 1/2 [K17307]
* FBLN1 (129638510): fibulin 1/2 [K17307]
* OBSCN (129622753): obscurin-RhoGEF [K17531; EC 2.7.11.1]
* NEB (129646433): nebulin [K18267]
* SYNE1 (129620161): nesprin-1 [K19326]
* SYNE2 (129621649): nesprin-2 [K19346]
* SUN1 (129637983): SUN domain-containing protein 1/2 [K19347]
* SUN2 (129642641): SUN domain-containing protein 1/2 [K19347]
* LBR (129652901): Delta14-sterol reductase (lamin-B receptor) [K19532; EC 1.3.1.70]
* LDB3 (129621516): PDZ and LIM domain protein 5/6/7 [K19867]
* PDLIM7 (129630833): PDZ and LIM domain protein 5/6/7 [K19867]
* PDLIM5 (129657480): PDZ and LIM domain protein 5/6/7 [K19867]
* MYOT (129632944): myotilin [K19875]
* TCAP (129649039): telethonin [K19879]
* ACTN3 (129652285): actinin alpha 2/3 [K21073]
* ACTN2 (129658054): actinin alpha 2/3 [K21073]
* ANKRD1 (129636608): ankyrin repeat domain-containing protein 1 [K21433]
* ANKRD23 (129622758): ankyrin repeat domain-containing protein 23 [K21438]
* SYNE3 (129633714): nesprin-3 [K21761]
* MYPN (129659498): myopalladin [K22028]
* LMOD3 (129635115): leiomodin [K22030]
* LMOD1 (129653480): leiomodin [K22030]
* LMOD2 (129659452): leiomodin [K22030]
* SSPN (129646357): sarcospan [K22194]
* FBN3 (129624376): fibrillin 2/3 [K23342]
* FBN2 (129628876): fibrillin 2/3 [K23342]
* PDLIM4 (129628539): PDZ and LIM domain protein 1/2/3/4 [K23353]
* PDLIM1 (129636807): PDZ and LIM domain protein 1/2/3/4 [K23353]
* PDLIM3 (129643164): PDZ and LIM domain protein 1/2/3/4 [K23353]
* SPTBN2 (129654125): spectrin beta, non-erythrocytic 2 [K23932]
* FMNL2 (129646423): formic-like protein [K23957]
* FMNL1 (129648883): formic-like protein [K23957]
* FMNL3 (129653369): formic-like protein [K23957]
* INF2 (129634525): inverted formin-2 [K23958]
* SNTA1 (129625849): alpha-syntrophin [K24063]
* SYNPO2 (129657668): synaptopodin-2 [K24066]
* FHL3 (129655662): four and a half LIM domains protein 3 [K24414]
* NRAP (129636852): nebulin-related-anchoring protein [K24421]
* MYBPH (129652745): myosin-binding protein H [K24494]
* MYBPHL (129655015): myosin-binding protein H [K24494]
* NEBL (129625406): nebulette [K25865]
* DTNA (129636197): dystrobrevin alpha [K26998]
* SGCE (129658899): epsilon-sarcoglycan [K27061]
* SGCZ (129643109): zeta-sarcoglycan [K27062]
* XIRP1 (129635538): xin actin-binding repeat-containing protein [K27381]
* XIRP2 (129646350): xin actin-binding repeat-containing protein [K27381]
* FLNC (129659475): filamin-C [K27393]
* TMEM43 (129635419): transmembrane protein 43 [K27488]
